MYB81 targets
Arabidopsis thaliana, PlantRegMap

Transcription factor gene: AT2G26960
Family: MYB
Product: myb domain protein 81
Method: promoter motif matches that lie in conserved elements or pass the FunTFBS conservation filter

Targets with a functional binding site (FunTFBS) (8):
AT1G60070, AT2G28725, AT5G11620, IQD13, MIR774a, MIR859, NHO1, NOXY2

Targets with a motif in a conserved element (71):
AGL31, ALN, ARF11, AT1G03920, AT1G10530, AT1G11860, AT1G23780, AT1G23890, AT1G25360, AT1G25510, AT1G35660, AT1G52510, AT1G52630, AT1G62333, AT1G70209, AT1G72460, AT1G74460, AT1G75980, AT1G77405, AT1G78520, AT2G10930, AT2G18340, AT2G33255, AT2G37240, AT2G37750,
AT2G38780, AT2G43550, AT3G07910, AT3G12510, AT3G20530, AT3G24230, AT3G47080, AT3G57780, AT3G58630, AT4G13710, AT4G15830, AT4G15840, AT4G25940, AT5G02220, AT5G04270, AT5G05480, AT5G05840, AT5G15190, AT5G22100, AT5G25240, AT5G36722, AT5G36810, AT5G53310, AT5G60800, AT5G62570,
AT5G62770, atpI, CDC2, CRN, CYCD1;1, EMB2765, FRS6, HIPL2, IMPA-5, JAR1, NIMIN1, OVA9, PRS3, psbC, RLP44, ROPGEF13, RPA70C, SRF1, TET11, TRX-M4, UBC10
